S-adenosylmethioninamine biosynthesis in Ophiocordyceps australis

Class: Amine and polyamine biosynthesis. Proteins placed by automatic annotation (unreviewed entries).

Other members. Genes: CDD81_3217 (A0A2C5XSG5), CDD82_3859 (A0A2C5Z9R6)
